Pathway: Flagellar assembly - Peptoniphilus sp. ING2-D1G
KEGG pathway ped02040
Organism: Peptoniphilus sp. ING2-D1G (Prokaryotes > Bacteria > other Bacillota > Peptoniphilus)
The steps and any description are KEGG's general ones. This genome's genes are matched to them by orthology.
Class: Cellular Processes > Cell motility

## Genes
- sigA (ING2D1G_0964): RNA polymerase sigma factor RpoD [K03086]
- ING2D1G_1562: RNA polymerase sigma-54 factor [K03092]

## Related pathways
- Bacterial secretion system
